Organism: Oryza rufipogon

Inferred computationally, by protein orthology, from the curated rice pathway; names of forms and residue numbers follow that pathway's proteins.

Steps in order:

1. Conversion of InsP3 into InsP4
Inputs: I(3,4,6)P3 + ATP
Outputs: I(3,4,5,6)P4 + ADP
Location: cytosol
Catalyst: ITPK, inositol-1,3,4-trisphosphate 5-kinase activity (EC 2.7.1.159)
Where:
  I(3,4,6)P3 = 1D-myo-inositol 3,4,6-trisphosphate
  I(3,4,5,6)P4 = 1D-myo-inositol 3,4,5,6-tetrakisphosphate(8-)
  ITPK = any of ORUFI10G00180, ORUFI03G09520, ORUFI03G33980, ORUFI02G16650, ORUFI10G20790, ORUFI09G17900
Followed by: step 2

2. Conversion of InsP4 into InsP5
Inputs: I(3,4,5,6)P4 + ATP
Outputs: I(1,3,4,5,6)P5 + ADP
Location: cytosol
Catalyst: ITPK, inositol-3,4,5,6-tetrakisphosphate 1-kinase activity (EC 2.7.1.134)
Where:
  I(1,3,4,5,6)P5 = myo-inositol 1,3,4,5,6-pentakisphosphate(10-)
Followed by: step 3

3. Conversion of InsP5 to phytate
Inputs: I(1,3,4,5,6)P5 + ATP
Outputs: IP6 + ADP
Location: cytosol
Catalyst: ORUFI04G15730, inositol-1,2,3,4,6-pentakisphosphate 5-kinase activity (EC 2.7.1.140)
Where:
  IP6 = myo-inositol hexakisphosphate(12-)

4. Conversion of Glu-6P into Inositol-3P
Inputs: Glc6P
Outputs: I3P
Location: cytosol
Catalyst: ORUFI03G06660, inositol-3-phosphate synthase activity (EC 5.5.1.4)
Where:
  Glc6P = D-glucopyranose 6-phosphate
  I3P = 1D-myo-inositol 3-phosphate
Followed by: step 6

5. Conversion of Myo-Inositol into Inositol-3P
Inputs: Ins + ATP
Outputs: I3P + ADP
Location: cytosol
Catalyst: ORUFI07G16180, inositol 3-kinase activity (EC 2.7.1.64)
Where:
  Ins = myo-inositol
Followed by: step 6

6. Conversion of Inositol-3P into InsP2
Inputs: I3P + ATP
Outputs: I(3,4)P2 + ADP
Location: cytosol
Catalyst: ORUFI02G39010, obsolete 2-phosphoglycerate kinase activity (EC 2.7.2)
Where:
  I(3,4)P2 = 1D-myo-inositol 3,4-bisphosphate

Members (10): ORUFI02G16650, ORUFI02G39010, ORUFI03G06660, ORUFI03G09520, ORUFI03G33980, ORUFI04G15730, ORUFI07G16180, ORUFI09G17900, ORUFI10G00180, ORUFI10G20790

Name of the pathway: Phytic acid biosynthesis (lipid-independent)
Plant Reactome R-ORU-1119434; GO: obsolete myo-inositol hexakisphosphate biosynthetic process, lipid-independent (GO:0033548)

Parent pathway: Phytic acid biosynthesis